Carbohydrate metabolism > sucrose metabolism > regulation of sucrose/starch partitioning > bifunctional 6-phosphofructo-2-kinase and fructose-2,6-bisphosphatase
Fragaria vesca, MapMan bin assignment (PLAZA 5.0)

Identifier: 3.1.5.1
Parent bin: Carbohydrate metabolism > sucrose metabolism > regulation of sucrose/starch partitioning

Genes assigned to this bin (1):
- FvH4_3g39080
